Glycerolipid metabolism - Priestia filamentosa
KEGG pathway beo00561
Organism: Priestia filamentosa (Prokaryotes > Bacteria > Bacilli > Priestia)
Derived from the reference map by orthology, which does not show that the pathway is active here.
Class: Metabolism > Lipid metabolism

## Acylglycerol degradation (module M00098, partly present)
1. Triacylglycerol => 1,2-Diacyl-sn-glycerol. Triacylglycerol + H2O <=> 1,2-Diacyl-sn-glycerol + Fatty acid (R02250, EC 3.1.1.3). Catalysed by triacylglycerol lipase: BEH_10595.
2. 1,2-Diacyl-sn-glycerol => 1-Acylglycerol. 1,2-Diacyl-sn-glycerol + H2O <=> 1-Acylglycerol + Fatty acid (R02687, EC 3.1.1.3). Catalysed by triacylglycerol lipase: BEH_10595.
3. 1-Acylglycerol => Glycerol. Reaction R01351. No gene is listed for this step.

## Further reactions
- 1-Acyl-sn-glycerol 3-phosphate => Phosphatidate. Phosphatidate + CoA <=> 1-Acyl-sn-glycerol 3-phosphate + Acyl-CoA (R02241, EC 2.3.1.51). Catalysed by 1-acyl-sn-glycerol-3-phosphate acyltransferase: BEH_06130, BEH_18940.
- Glycerol => sn-Glycerol 3-phosphate. ATP + Glycerol <=> ADP + sn-Glycerol 3-phosphate (R00847, EC 2.7.1.30). Catalysed by glycerol kinase: BEH_03210.
- Acyl phosphate + sn-Glycerol 3-phosphate => 1-Acyl-sn-glycerol 3-phosphate. Acyl phosphate + sn-Glycerol 3-phosphate <=> 1-Acyl-sn-glycerol 3-phosphate + Orthophosphate (R12241, EC 2.3.1.275). Catalysed by acyl phosphate:glycerol-3-phosphate acyltransferase: BEH_15955.
- 1,2-Diacyl-sn-glycerol => Phosphatidate. ATP + 1,2-Diacyl-sn-glycerol <=> ADP + Phosphatidate (R02240, EC 2.7.1.107). Catalysed by diacylglycerol kinase (ATP): BEH_01960, BEH_06465.
- 1,2-Diacyl-sn-glycerol => 3-D-Glucosyl-1,2-diacylglycerol. UDP-glucose + 1,2-Diacyl-sn-glycerol <=> UDP + 3-D-Glucosyl-1,2-diacylglycerol (R02689, EC 2.4.1.315). Catalysed by processive 1,2-diacylglycerol beta-glucosyltransferase: BEH_16315.
- 3-D-Glucosyl-1,2-diacylglycerol => Diglucosyldiacylglycerol. 3-D-Glucosyl-1,2-diacylglycerol + UDP-glucose <=> Diglucosyldiacylglycerol + UDP (R04377, EC 2.4.1.315). Catalysed by processive 1,2-diacylglycerol beta-glucosyltransferase: BEH_16315.
- Diglucosyldiacylglycerol => Glycerophosphoglycoglycerolipid. Phosphatidylglycerol + Diglucosyldiacylglycerol <=> 1,2-Diacyl-sn-glycerol + Glycerophosphoglycoglycerolipid (R05081, EC 2.7.8.20). Catalysed by lipoteichoic acid synthase: BEH_16815.
- Digalactosyl-diacylglycerol => 1,2-Diacyl-3-beta-D-galactosyl-sn-glycerol. Digalactosyl-diacylglycerol + H2O <=> 1,2-Diacyl-3-beta-D-galactosyl-sn-glycerol + D-Galactose (R04470, EC 3.2.1.22). Catalysed by alpha-galactosidase: BEH_17345.
- alpha-Kojibiosyldiacylglycerol => Glycerophosphoglycoglycerolipid. Phosphatidylglycerol + alpha-Kojibiosyldiacylglycerol <=> 1,2-Diacyl-sn-glycerol + Glycerophosphoglycoglycerolipid (R10849, EC 2.7.8.20). Catalysed by lipoteichoic acid synthase: BEH_16815.
- D-Glyceraldehyde <=> D-Glycerate. D-Glyceraldehyde + NAD+ + H2O <=> D-Glycerate + NADH + H+ (R01752, EC 1.2.1.3). Catalysed by aldehyde dehydrogenase (NAD+): BEH_02420, BEH_03240, BEH_09470, BEH_11190, BEH_12000, BEH_13370, BEH_14660.
- D-Glycerate => 2-Phospho-D-glycerate. D-Glycerate + ATP <=> 2-Phospho-D-glycerate + ADP (R08572, EC 2.7.1.165). Catalysed by glycerate 2-kinase: BEH_23900.
- Glycerol <=> D-Glyceraldehyde. Glycerol + NADP+ <=> D-Glyceraldehyde + NADPH + H+ (R01041, EC 1.1.1.2). Catalysed by alcohol dehydrogenase (NADP+): BEH_12815.
- Acyl-[acyl-carrier protein] => Acyl phosphate. Acyl-[acyl-carrier protein] + Orthophosphate <=> Acyl phosphate + Acyl-carrier protein (R12240, EC 2.3.1.274). Catalysed by phosphate acyltransferase: BEH_18360.
